Protoporphyrin-IX biosynthesis in Pythium oligandrum

Class: Porphyrin-containing compound metabolism. Proteins placed by automatic annotation (unreviewed entries).

Sub-pathway: 5-aminolevulinate from glycine
Step 1 of 1: 5-aminolevulinate synthase (EC 2.3.1.37). Genes: Poli38472_010404 (A0A8K1C309)
  succinyl-CoA + glycine + H(+) = 5-aminolevulinate + CO2 + CoA [RHEA:12921]

Sub-pathway: coproporphyrinogen-III from 5-aminolevulinate
Step 1 of 4: porphobilinogen synthase (EC 4.2.1.24). Genes: Poli38472_005276 (A0A8K1CGN0)
  2 5-aminolevulinate = porphobilinogen + 2 H2O + H(+) [RHEA:24064]
Step 2 of 4: hydroxymethylbilane synthase (EC 2.5.1.61). Genes: Poli38472_007705 (A0A8K1CTJ8)
  4 porphobilinogen + H2O = hydroxymethylbilane + 4 NH4(+) [RHEA:13185]
Step 3 of 4: uroporphyrinogen-III synthase (EC 4.2.1.75). Genes: Poli38472_002895 (A0A8K1FB75)
  hydroxymethylbilane = uroporphyrinogen III + H2O [RHEA:18965]
Step 4 of 4: uroporphyrinogen decarboxylase (EC 4.1.1.37). Genes: Poli38472_006478 (A0A8K1C541)
  uroporphyrinogen III + 4 H(+) = coproporphyrinogen III + 4 CO2 [RHEA:19865]
  uroporphyrinogen I + 4 H(+) = coproporphyrinogen I + 4 CO2 [RHEA:31239]

Sub-pathway: protoporphyrin-IX from protoporphyrinogen-IX
Step 1 of 1: protoporphyrinogen oxidase (EC 1.3.3.4). Genes: Poli38472_003306 (A0A8K1C6A3)
  protoporphyrinogen IX + 3 O2 = protoporphyrin IX + 3 H2O2 [RHEA:25576]

Not placed at a step:
Other members. Genes: Poli38472_010318 (A0A8K1C2V1)
